Glycerolipid metabolism in Halopseudomonas xiamenensis
Subsystem of 157792.3 (emmamglass/ProbioticsAndWomensHealth), a genome-scale metabolic model of Halopseudomonas xiamenensis. It holds 7 reactions and 15 genes.
The model file names no subsystems; reactions are grouped by the subsystem or pathway that their identifiers have in BiGG, VMH, KEGG or MetaCyc, so a group may be only a fragment of its pathway.
Gene identifiers with a prefix, such as bxe:Bxe_A0172, appear to be sequence matches in KEGG and can belong to other species.

- D-Glyceraldehyde + H2O + NAD → Glycerate + NADH + 2 H+ in the cytosol. D-Glyceraldehyde:Nad+ Oxidoreductase (EC 1.2.1.3), encoded by bxe:Bxe_A0172 or rbs:RHODOSMS8_02392 or rfr:Rfer_1025.
- 1,2-Diacyl-sn-glycerol + ATP ⇌ ADP + H+ + 1,2-diacyl-sn-glycerol 3-phosphate in the cytosol. ATP:1,2-diacylglycerol 3-phosphotransferase (EC 2.7.1.107), encoded by ipi:CEW91_11125 or psh:Psest_3461 or bcn:Bcen_1660.
- H2O + 1,2-Diacyl-sn-glycerol ⇌ Glyceride + Carboxylic acid + H+ in the cytosol. Diacylglycerol Acylhydrolase (EC 3.1.1.3, 3.1.1.79), encoded by pmy:Pmen_2564 or gph:GEMMAAP_16270 or vam:C4F17_12610.
- H2O + Glyceride ⇌ Carboxylic acid + H+ + Glycerol in the cytosol. Monoacylglycerol Acylhydrolase (EC 3.1.1.23, 3.1.1.79), encoded by cdrk:B9W14_10915 or asv:WG31_10655 or nsl:BOX37_08140 or mrm:A7982_03251.
- ATP + Glycerol ⇌ Glycerol-3-phosphate + ADP + H+ in the cytosol. ATP:glycerol 3-phosphotransferase (EC 2.7.1.30), encoded by palc:A0T30_15675.
- Triglyceride + H2O ⇌ 1,2-Diacyl-sn-glycerol + H+ + Fatty acid in the cytosol. Triacylglycerol acylhydrolase (EC 3.1.1.3), encoded by pmy:Pmen_2564 or gph:GEMMAAP_16270 or vam:C4F17_12610.
- UDP-glucose + 1,2-Diacyl-sn-glycerol ⇌ Glcbeta1->3acyl2Gro + UDP in the cytosol. UDPglucose:1,2-diacylglycerol 3-D-glucosyltransferase (EC 2.4.1.157, 2.4.1.336), encoded by nop:Nos7524_4707.